2-deoxy-D-ribose 1-phosphate degradation in Paenibacillus amylolyticus

Class: Carbohydrate degradation. Proteins placed by automatic annotation (unreviewed entries).

Sub-pathway: D-glyceraldehyde 3-phosphate and acetaldehyde from 2-deoxy-alpha-D-ribose 1-phosphate
Step 2 of 2: deoxyribose-phosphate aldolase (EC 4.1.2.4). Genes: deoC (EC604_23510, A0A5M9WYP5)
  2-deoxy-D-ribose 5-phosphate = D-glyceraldehyde 3-phosphate + acetaldehyde [RHEA:12821]
